Organism: Planifilum fimeticola. Proteins placed by automatic annotation (unreviewed entries).

Sub-pathway: L-leucine from 3-methyl-2-oxobutanoate
Step 1 of 4: 2-isopropylmalate synthase (EC 2.3.3.13). Genes: leuA (CLV97_10271, A0A2T0LIK4)
  3-methyl-2-oxobutanoate + acetyl-CoA + H2O = (2S)-2-isopropylmalate + CoA + H(+) [RHEA:21524]
Step 2 of 4: 3-isopropylmalate dehydratase (EC 4.2.1.33). Genes: leuC (CLV97_12138, A0A2T0LCH5), leuD (CLV97_12139, A0A2T0LCI6)
  (2R,3S)-3-isopropylmalate = (2S)-2-isopropylmalate [RHEA:32287]
Step 3 of 4: 3-isopropylmalate dehydrogenase (EC 1.1.1.85). Genes: leuB (CLV97_10272, A0A2T0LIX1)
  (2R,3S)-3-isopropylmalate + NAD(+) = 4-methyl-2-oxopentanoate + CO2 + NADH [RHEA:32271]
Step 4 of 4: branched-chain-amino-acid transaminase (EC 2.6.1.42). Genes: ilvE (CLV97_12539, A0A2T0LBU4)
  L-isoleucine + 2-oxoglutarate = (S)-3-methyl-2-oxopentanoate + L-glutamate [RHEA:24801]
  L-leucine + 2-oxoglutarate = 4-methyl-2-oxopentanoate + L-glutamate [RHEA:18321]
  L-valine + 2-oxoglutarate = 3-methyl-2-oxobutanoate + L-glutamate [RHEA:24813]

Pathway: L-leucine biosynthesis (amino-acid biosynthesis) in Planifilum fimeticola.
